A KEGG organism pathway
Organism: Streptomyces coralus (Prokaryotes > Bacteria > Actinomycetota > Streptomyces)
The steps and any description are KEGG's general ones. This genome's genes are matched to them by orthology.

Reaction sequence 1 (genes listed for only part of it)
Step 1: Toluene => Benzyl alcohol. Reaction R02550. No gene is listed for this step.
Step 2: Benzyl alcohol => Benzaldehyde. Benzyl alcohol + NAD+ <=> Benzaldehyde + NADH + H+ (R01763, EC 1.1.1.90). Catalysed by aryl-alcohol dehydrogenase: QU709_00950.
Step 3: Benzaldehyde => Benzoate. Benzaldehyde + NAD+ + H2O <=> Benzoate + NADH + H+ (R01419, EC 1.2.1.28). Catalysed by benzaldehyde dehydrogenase (NAD): QU709_01835.

Further reactions
  3-Hydroxybenzaldehyde => 3-Hydroxybenzoate. 3-Hydroxybenzaldehyde + NAD+ + H2O <=> 3-Hydroxybenzoate + NADH + H+ (R07667, EC 1.2.1.28). Catalysed by benzaldehyde dehydrogenase (NAD): QU709_01835.
  4-Hydroxybenzaldehyde => 4-Hydroxybenzoate. 4-Hydroxybenzaldehyde + NAD+ + H2O <=> 4-Hydroxybenzoate + NADH + H+ (R01293, EC 1.2.1.28). Catalysed by benzaldehyde dehydrogenase (NAD): QU709_01835.
  3-Chloro-2-methyldienelactone => 3-Chloro-2-methylmaleylacetate. 3-Chloro-2-methyldienelactone + H2O <=> 3-Chloro-2-methylmaleylacetate (R09220, EC 3.1.1.45). Catalysed by carboxymethylenebutenolidase: QU709_02235, QU709_43035, QU709_43790, QU709_45135, QU709_45210.
  2-Chloro-5-methyl-cis-dienelactone => 2-Chloro-5-methylmaleylacetate. 2-Chloro-5-methyl-cis-dienelactone + H2O <=> 2-Chloro-5-methylmaleylacetate (R09222, EC 3.1.1.45). Catalysed by carboxymethylenebutenolidase: QU709_02235, QU709_43035, QU709_43790, QU709_45135, QU709_45210.
  2-Chloro-5-methylmaleylacetate => 5-Methylmaleylacetate. 2-Chloro-5-methylmaleylacetate + NADH + H+ <=> 5-Methylmaleylacetate + NAD+ + Hydrochloric acid (R09223, EC 1.3.1.32). Catalysed by maleylacetate reductase: QU709_05340, QU709_40800.
  5-Methylmaleylacetate => 2-Methyl-3-oxoadipate. 5-Methylmaleylacetate + NADH + H+ <=> 2-Methyl-3-oxoadipate + NAD+ (R09224, EC 1.3.1.32). Catalysed by maleylacetate reductase: QU709_05340, QU709_40800.

The pathway described above: Toluene degradation - Streptomyces coralus
KEGG pathway scoa00623
Class: Metabolism > Xenobiotics biodegradation and metabolism
